Nucleotide excision repair - Lutibacter profundi
KEGG pathway lut03420
Organism: Lutibacter profundi (Prokaryotes > Bacteria > Bacteroidota > Lutibacter)
Genes are placed on KEGG's reference pathway by orthology. The organism may not use every step.
Class: Genetic Information Processing > Replication and repair

Nucleotide excision repair (NER) is a mechanism to recognize and repair bulky DNA damage caused by compounds, environmental carcinogens, and exposure to UV-light. In humans hereditary defects in the NER pathway are linked to at least three diseases: xeroderma pigmentosum (XP), Cockayne syndrome (CS), and trichothiodystrophy (TTD). The repair of damaged DNA involves at least 30 polypeptides within two different sub-pathways of NER known as transcription-coupled repair (TCR-NER) and global genome repair (GGR-NER). TCR refers to the expedited repair of lesions located in the actively transcribed strand of genes by RNA polymerase II (RNAP II). In GGR-NER the first step of damage recognition involves XPC-hHR23B complex together with XPE complex (in prokaryotes, uvrAB complex). The following steps of GGR-NER and TCR-NER are similar.

Genes:
* Lupro_08835: transcription-repair coupling factor [K03723; EC 5.6.2.4]
* Lupro_01300: ABC-ATPase UvrA [K03701]
* Lupro_04495: ABC-ATPase UvrA [K03701]
* Lupro_03920: excinuclease ABC subunit B [K03702]
* Lupro_07400: excinuclease ABC subunit C [K03703]
* Lupro_01495: ATP-dependent DNA helicase [K03657; EC 5.6.2.4]
* Lupro_10395: DNA polymerase I [K02335; EC 2.7.7.7]
* Lupro_00075: DNA ligase [K01972; EC 6.5.1.2]
